A KEGG organism pathway
Organism: Takifugu rubripes (torafugu) (Eukaryotes > Animals > Fishes > other Teleostei)
Derived from the reference map by orthology, which does not show that the pathway is active here.

[Reaction sequence 1]
Step 1: Uracil <=> 5,6-Dihydrouracil. 5,6-Dihydrouracil + NADP+ <=> Uracil + NADPH + H+ (R00978, EC 1.3.1.2). Catalysed by dihydropyrimidine dehydrogenase (NADP+): dpyd (101067586).
Step 2: 5,6-Dihydrouracil <=> 3-Ureidopropionate. 5,6-Dihydrouracil + H2O <=> 3-Ureidopropionate (R02269, EC 3.5.2.2). Catalysed by dihydropyrimidinase: dpys (101078601).
Step 3: 3-Ureidopropionate => beta-Alanine. 3-Ureidopropionate + H2O <=> beta-Alanine + CO2 + Ammonia (R00905, EC 3.5.1.6). Catalysed by beta-ureidopropionase: upb1 (101073479).
Step 4: New starting compound: Thymine <=> (R)-5,6-Dihydrothymine. (R)-5,6-Dihydrothymine + NADP+ <=> Thymine + NADPH + H+ (R01415, EC 1.3.1.2). Catalysed by dihydropyrimidine dehydrogenase (NADP+): dpyd.
Step 5: (R)-5,6-Dihydrothymine <=> (R)-3-Ureidoisobutyrate. (R)-5,6-Dihydrothymine + H2O <=> (R)-3-Ureidoisobutyrate (R03055, EC 3.5.2.2). Catalysed by dihydropyrimidinase: dpys.
Step 6: (R)-3-Ureidoisobutyrate => (R)-3-Amino-2-methylpropanoate. (R)-3-Ureidoisobutyrate + H2O <=> (R)-3-Amino-2-methylpropanoate + CO2 + Ammonia (R04666, EC 3.5.1.6). Catalysed by beta-ureidopropionase: upb1.

[Reaction sequence 2]
Step 1: UDP => dUDP. dUDP + Thioredoxin disulfide + H2O <=> Thioredoxin + UDP (R02018, EC 1.17.4.1). Catalysed by ribonucleoside-diphosphate reductase subunit M1: 101069675, 101065684; ribonucleoside-diphosphate reductase subunit M2: rrm2 (101070326), 101066979, rrm2b (101073908).
Step 2: dUDP <=> dUTP. ATP + dUDP <=> ADP + dUTP (R02331, EC 2.7.4.6). Catalysed by nucleoside-diphosphate kinase: nme4 (101076410), 101067543, nme3 (101065879), nme6 (101065914), 101061815, nme7 (101061595), 101077527, 115249957; adenylate/nucleoside-diphosphate kinase: ak9 (101075395), 115252941.
Step 3: dUTP => dUMP. dUTP + H2O <=> dUMP + Diphosphate (R02100, EC 3.6.1.23). Catalysed by dUTP diphosphatase: dut (101062554).
Step 4: dUMP => dTMP. dUMP + 5,10-Methylenetetrahydrofolate <=> Dihydrofolate + dTMP (R02101, EC 2.1.1.45). Catalysed by thymidylate synthase: tyms (101062983).
Step 5: dTMP => dTDP. ATP + dTMP <=> ADP + dTDP (R02094, EC 2.7.4.9). Catalysed by dTMP kinase: 101076531, dtymk (115247266).
Step 6: dTDP <=> dTTP. ATP + dTDP <=> ADP + dTTP (R02093, EC 2.7.4.6). Catalysed by nucleoside-diphosphate kinase: nme4, 101067543, nme3, nme6, 101061815, nme7, 101077527, 115249957; adenylate/nucleoside-diphosphate kinase: ak9, 115252941.

[Reaction sequence 3]
Step 1: UMP <=> UDP. ATP + UMP <=> ADP + UDP (R00158, EC 2.7.4.14). Catalysed by UMP-CMP kinase: cmpk1 (101065612); UMP-CMP kinase 2, mitochondrial: cmpk2 (101074244).
Step 2: UDP <=> UTP. ATP + UDP <=> ADP + UTP (R00156, EC 2.7.4.6). Catalysed by nucleoside-diphosphate kinase: nme4, 101067543, nme3, nme6, 101061815, nme7, 101077527, 115249957; adenylate/nucleoside-diphosphate kinase: ak9, 115252941.
Step 3: UTP => CTP. ATP + UTP + Ammonia <=> ADP + Orthophosphate + CTP (R00571, EC 6.3.4.2). Catalysed by CTP synthase: ctps1a (101070525), 101069012, 115250550, 115250551. Alternatively: ATP + UTP + L-Glutamine + H2O <=> ADP + Orthophosphate + CTP + L-Glutamate (R00573, EC 6.3.4.2). Catalysed by CTP synthase: ctps1a, 101069012, 115250550, 115250551.
Step 4: CTP <=> CDP. ATP + CDP <=> ADP + CTP (R00570, EC 2.7.4.6). Catalysed by nucleoside-diphosphate kinase: nme4, 101067543, nme3, nme6, 101061815, nme7, 101077527, 115249957; adenylate/nucleoside-diphosphate kinase: ak9, 115252941.

[Reaction sequence 4]
Step 1: ADP => dADP. dADP + Thioredoxin disulfide + H2O <=> Thioredoxin + ADP (R02017, EC 1.17.4.1). Catalysed by ribonucleoside-diphosphate reductase subunit M1: 101069675, 101065684; ribonucleoside-diphosphate reductase subunit M2: rrm2, 101066979, rrm2b.
Step 2: dADP => dATP. ATP + dADP <=> ADP + dATP (R01137, EC 2.7.4.6). Catalysed by nucleoside-diphosphate kinase: nme4, 101067543, nme3, nme6, 101061815, nme7, 101077527, 115249957; adenylate/nucleoside-diphosphate kinase: ak9, 115252941.
Step 3: New starting compound: GDP => dGDP. dGDP + Thioredoxin disulfide + H2O <=> GDP + Thioredoxin (R02019, EC 1.17.4.1). Catalysed by ribonucleoside-diphosphate reductase subunit M1: 101069675, 101065684; ribonucleoside-diphosphate reductase subunit M2: rrm2, 101066979, rrm2b.
Step 4: dGDP => dGTP. ATP + dGDP <=> ADP + dGTP (R01857, EC 2.7.4.6). Catalysed by nucleoside-diphosphate kinase: nme4, 101067543, nme3, nme6, 101061815, nme7, 101077527, 115249957; adenylate/nucleoside-diphosphate kinase: ak9, 115252941.
Step 5: New starting compound: CDP => dCDP. dCDP + Thioredoxin disulfide + H2O <=> Thioredoxin + CDP (R02024, EC 1.17.4.1). Catalysed by ribonucleoside-diphosphate reductase subunit M1: 101069675, 101065684; ribonucleoside-diphosphate reductase subunit M2: rrm2, 101066979, rrm2b.
Step 6: dCDP <=> dCTP. ATP + dCDP <=> ADP + dCTP (R02326, EC 2.7.4.6). Catalysed by nucleoside-diphosphate kinase: nme4, 101067543, nme3, nme6, 101061815, nme7, 101077527, 115249957; adenylate/nucleoside-diphosphate kinase: ak9, 115252941.
Step 7: New starting compound: UDP => dUDP. Reaction R02018 (101069675, 101065684, rrm2, 101066979, rrm2b), as in step 1 of reaction sequence 2.
Step 8: dUDP <=> dUTP. Reaction R02331 (nme4, 101067543, nme3, nme6, 101061815, nme7, 101077527, 115249957, ak9, 115252941), as in step 2 of reaction sequence 2.

[Reaction sequence 5]
Step 1: L-Glutamine => Carbamoyl phosphate. 2 ATP + L-Glutamine + HCO3- + H2O <=> 2 ADP + Orthophosphate + L-Glutamate + Carbamoyl phosphate (R00575, EC 6.3.5.5). Catalysed by carbamoyl-phosphate synthase / aspartate carbamoyltransferase / dihydroorotase: cad (101071903).
Step 2: Carbamoyl phosphate => N-Carbamoyl-L-aspartate. Carbamoyl phosphate + L-Aspartate <=> Orthophosphate + N-Carbamoyl-L-aspartate (R01397, EC 2.1.3.2). Catalysed by carbamoyl-phosphate synthase / aspartate carbamoyltransferase / dihydroorotase: cad.
Step 3: N-Carbamoyl-L-aspartate <=> (S)-Dihydroorotate. (S)-Dihydroorotate + H2O <=> N-Carbamoyl-L-aspartate (R01993, EC 3.5.2.3). Catalysed by carbamoyl-phosphate synthase / aspartate carbamoyltransferase / dihydroorotase: cad.
Step 4: (S)-Dihydroorotate <=> Orotate. (S)-Dihydroorotate + Quinone <=> Orotate + Hydroquinone (R01868, EC 1.3.5.2). Catalysed by dihydroorotate dehydrogenase: dhodh (101065363).
Step 5: Orotate + 5-Phospho-alpha-D-ribose 1-diphosphate <=> Orotidine 5'-phosphate. Orotidine 5'-phosphate + Diphosphate <=> Orotate + 5-Phospho-alpha-D-ribose 1-diphosphate (R01870, EC 2.4.2.10). Catalysed by uridine monophosphate synthetase: umps (101063489).
Step 6: Orotidine 5'-phosphate => UMP. Orotidine 5'-phosphate <=> UMP + CO2 (R00965, EC 4.1.1.23). Catalysed by uridine monophosphate synthetase: umps.

[Further reactions]
- UMP => Uridine. UMP + H2O <=> Uridine + Orthophosphate (R00963, EC 3.1.3.5). Catalysed by 5'-nucleotidase: nt5c1aa (101062550), nt5c2b (101064712), nt5m (101076702), 101074245, nt5c2l1 (101071118), 101078071, 101074469, 105416930, 101069542, nt5c2a (115249600), 115246782, 115246783, 115246785; 5'-nucleotidase: 101077797, 101065733.
- Uridine => UMP. ATP + Uridine <=> ADP + UMP (R00964, EC 2.7.1.48). Catalysed by uridine kinase: uck1 (101063866), uckl1b (101065279), uckl1a (101079427), 101075096, uck2b (101062871).
- Uracil <=> Pseudouridine 5'-phosphate. Uracil + D-Ribose 5-phosphate <=> Pseudouridine 5'-phosphate + H2O (R01055, EC 4.2.1.70). Catalysed by pseudouridylate synthase / pseudouridine kinase: 101068240.
- Uridine => UMP. UTP + Uridine <=> UDP + UMP (R00967). Catalysed by uridine kinase: uck1, uckl1b, uckl1a, 101075096, uck2b.
- Uridine => UMP. GTP + Uridine <=> GDP + UMP (R00968, EC 2.7.1.48). Catalysed by uridine kinase: uck1, uckl1b, uckl1a, 101075096, uck2b.
- Uridine => UMP. ITP + Uridine <=> IDP + UMP (R00970). Catalysed by uridine kinase: uck1, uckl1b, uckl1a, 101075096, uck2b.
- Uridine <=> Uracil. Uridine + Orthophosphate <=> Uracil + alpha-D-Ribose 1-phosphate (R01876, EC 2.4.2.3). Catalysed by uridine phosphorylase: upp2 (101078589), upp1 (101075591).
- Uridine => UMP. dGTP + Uridine <=> dGDP + UMP (R01880). Catalysed by uridine kinase: uck1, uckl1b, uckl1a, 101075096, uck2b.
- Uridine => UMP. dTTP + Uridine <=> dTDP + UMP (R02097). Catalysed by uridine kinase: uck1, uckl1b, uckl1a, 101075096, uck2b.
- Uridine => UMP. dCTP + Uridine <=> dCDP + UMP (R02327). Catalysed by uridine kinase: uck1, uckl1b, uckl1a, 101075096, uck2b.
- Uridine => UMP. dUTP + Uridine <=> dUDP + UMP (R02332). Catalysed by uridine kinase: uck1, uckl1b, uckl1a, 101075096, uck2b.
- UDP => UMP. UDP + H2O <=> UMP + Orthophosphate (R00155, EC 3.6.1.5, 3.6.1.6). Catalysed by apyrase: entpd3 (101070429); ectonucleoside triphosphate diphosphohydrolase 5/6: entpd5a (101070342), entpd5b (101061741), entpd6 (101065382); soluble calcium-activated nucleotidase 1: cant1a (101076188), cant1b (101063748).
- dUMP => dUDP. ATP + dUMP <=> ADP + dUDP (R02098, EC 2.7.4.9). Catalysed by dTMP kinase: 101076531, dtymk.
- dUMP => Deoxyuridine. dUMP + H2O <=> Deoxyuridine + Orthophosphate (R02102, EC 3.1.3.5, 3.1.3.89). Catalysed by 5'-nucleotidase: nt5c1aa, nt5c2b, nt5m, 101074245, nt5c2l1, 101078071, 101074469, 105416930, 101069542, nt5c2a, 115246782, 115246783, 115246785; 5'-deoxynucleotidase: hddc2 (101068932); 5'-nucleotidase: 101077797, 101065733.
- Deoxyuridine => dUMP. ATP + Deoxyuridine <=> ADP + dUMP (R02099, EC 2.7.1.21). Catalysed by thymidine kinase: tk1 (101063302), 101072081, 115248709.
- Deoxyuridine <=> Uracil. Deoxyuridine + Orthophosphate <=> Uracil + 2-Deoxy-D-ribose 1-phosphate (R02484, EC 2.4.2.3, 2.4.2.4). Catalysed by uridine phosphorylase: upp2, upp1; thymidine phosphorylase: tymp (101073021).
- dTMP => Thymidine. dTMP + H2O <=> Thymidine + Orthophosphate (R01569, EC 3.1.3.5, 3.1.3.89). Catalysed by 5'-nucleotidase: nt5c1aa, nt5c2b, nt5m, 101074245, nt5c2l1, 101078071, 101074469, 105416930, 101069542, nt5c2a, 115246782, 115246783, 115246785; 5'-deoxynucleotidase: hddc2; 5'-nucleotidase: 101077797, 101065733.
- Thymidine => dTMP. ATP + Thymidine <=> ADP + dTMP (R01567, EC 2.7.1.21). Catalysed by thymidine kinase: tk1, 101072081, 115248709.
- Thymidine <=> Thymine + 2-Deoxy-D-ribose 1-phosphate. Thymidine + Orthophosphate <=> Thymine + 2-Deoxy-D-ribose 1-phosphate (R01570, EC 2.4.2.4). Catalysed by thymidine phosphorylase: tymp.
- dTDP => dTMP. dTDP + H2O <=> dTMP + Orthophosphate (R02092, EC 3.6.1.5). Catalysed by apyrase: entpd3.
- dTTP => dTDP. dTTP + H2O <=> dTDP + Orthophosphate (R02095, EC 3.6.1.5). Catalysed by apyrase: entpd3.
- dTTP => dTMP. dTTP + H2O <=> dTMP + Diphosphate (R11323, EC 3.6.1.9, 3.6.1.-). Catalysed by ectonucleotide pyrophosphatase/phosphodiesterase family member 1/3: enpp1 (101078403), 101064921; putative bifunctional nucleoside triphosphate pyrophosphatase / methyltransferase: asmtl (101066859).
- UTP => UDP. UTP + H2O <=> UDP + Orthophosphate (R00159, EC 3.6.1.5). Catalysed by apyrase: entpd3.
- UTP => UMP. UTP + H2O <=> UMP + Diphosphate (R00662, EC 3.6.1.9, 3.6.1.-). Catalysed by ectonucleotide pyrophosphatase/phosphodiesterase family member 1/3: enpp1, 101064921; putative bifunctional nucleoside triphosphate pyrophosphatase / methyltransferase: asmtl.
- CTP => CMP. CTP + H2O <=> CMP + Diphosphate (R00515, EC 3.6.1.9, 3.6.1.-). Catalysed by ectonucleotide pyrophosphatase/phosphodiesterase family member 1/3: enpp1, 101064921; putative bifunctional nucleoside triphosphate pyrophosphatase / methyltransferase: asmtl.
- Cytidine => CMP. ATP + Cytidine <=> ADP + CMP (R00513, EC 2.7.1.48). Catalysed by uridine kinase: uck1, uckl1b, uckl1a, 101075096, uck2b.
- CMP => Cytidine. CMP + H2O <=> Cytidine + Orthophosphate (R00511, EC 3.1.3.5, 3.1.3.91). Catalysed by 5'-nucleotidase: nt5c1aa, nt5c2b, nt5m, 101074245, nt5c2l1, 101078071, 101074469, 105416930, 101069542, nt5c2a, 115246782, 115246783, 115246785; 5'-nucleotidase: 101077797, 101065733; 7-methylguanosine nucleotidase: nt5c3b (101073359), nt5c3a (101065352), 101069881.
- Cytidine => CMP. UTP + Cytidine <=> UDP + CMP (R00516). Catalysed by uridine kinase: uck1, uckl1b, uckl1a, 101075096, uck2b.
- CMP <=> CDP. ATP + CMP <=> ADP + CDP (R00512, EC 2.7.4.14). Catalysed by UMP-CMP kinase: cmpk1; UMP-CMP kinase 2, mitochondrial: cmpk2.
- CDP => CMP. CDP + H2O <=> CMP + Orthophosphate (R00514, EC 3.6.1.5). Catalysed by apyrase: entpd3.
- dCTP => dCMP. dCTP + H2O <=> dCMP + Diphosphate (R01668, EC 3.6.1.12). Catalysed by dCTP diphosphatase: dctpp1 (101062264).
- dCMP => dUMP. dCMP + H2O <=> dUMP + Ammonia (R01663, EC 3.5.4.12). Catalysed by dCMP deaminase: dctd (101071750).
- dCMP => Deoxycytidine. dCMP + H2O <=> Deoxycytidine + Orthophosphate (R01664, EC 3.1.3.5, 3.1.3.89). Catalysed by 5'-nucleotidase: nt5c1aa, nt5c2b, nt5m, 101074245, nt5c2l1, 101078071, 101074469, 105416930, 101069542, nt5c2a, 115246782, 115246783, 115246785; 5'-deoxynucleotidase: hddc2; 5'-nucleotidase: 101077797, 101065733.
- Deoxycytidine => dCMP. ATP + Deoxycytidine <=> ADP + dCMP (R01666, EC 2.7.1.74). Catalysed by deoxycitidine/deoxyadenosine/deoxyguanosine kinase: dck (101065882).
- dCMP <=> dCDP. ATP + dCMP <=> ADP + dCDP (R01665, EC 2.7.4.14). Catalysed by UMP-CMP kinase: cmpk1; UMP-CMP kinase 2, mitochondrial: cmpk2.
- 2'-Deoxy-5-hydroxymethylcytidine-5'-diphosphate => 2'-Deoxy-5-hydroxymethylcytidine-5'-triphosphate. 2'-Deoxy-5-hydroxymethylcytidine-5'-diphosphate + ATP <=> 2'-Deoxy-5-hydroxymethylcytidine-5'-triphosphate + ADP (R00139, EC 2.7.4.6). Catalysed by nucleoside-diphosphate kinase: nme4, 101067543, nme3, nme6, 101061815, nme7, 101077527, 115249957.
- Deoxycytidine => Deoxyuridine. Deoxycytidine + H2O <=> Deoxyuridine + Ammonia (R02485, EC 3.5.4.5). Catalysed by cytidine deaminase: 101075012, 101061814, 101075038.
- Cytidine => CMP. GTP + Cytidine <=> GDP + CMP (R00517, EC 2.7.1.48). Catalysed by uridine kinase: uck1, uckl1b, uckl1a, 101075096, uck2b.
- Cytidine => CMP. dATP + Cytidine <=> dADP + CMP (R01548). Catalysed by uridine kinase: uck1, uckl1b, uckl1a, 101075096, uck2b.
- Cytidine => Uridine. Cytidine + H2O <=> Uridine + Ammonia (R01878, EC 3.5.4.5). Catalysed by cytidine deaminase: 101075012, 101061814, 101075038.
- Cytidine => CMP. dGTP + Cytidine <=> dGDP + CMP (R02091). Catalysed by uridine kinase: uck1, uckl1b, uckl1a, 101075096, uck2b.
- Cytidine => CMP. dCTP + Cytidine <=> dCDP + CMP (R02371). Catalysed by uridine kinase: uck1, uckl1b, uckl1a, 101075096, uck2b.
- Cytidine => CMP. dUTP + Cytidine <=> dUDP + CMP (R02372). Catalysed by uridine kinase: uck1, uckl1b, uckl1a, 101075096, uck2b.
- CTP => CDP. CTP + H2O <=> CDP + Orthophosphate (R00569, EC 3.6.1.5). Catalysed by apyrase: entpd3.
- P1,P4-Bis(5'-uridyl) tetraphosphate => UTP. P1,P4-Bis(5'-uridyl) tetraphosphate + H2O <=> UTP + UMP (R00969, EC 3.6.1.17). Catalysed by bis(5'-nucleosidyl)-tetraphosphatase: nudt2 (101079847).
- Pseudouridine => Pseudouridine 5'-phosphate. ATP + Pseudouridine <=> ADP + Pseudouridine 5'-phosphate (R03315, EC 2.7.1.83). Catalysed by pseudouridylate synthase / pseudouridine kinase: 101068240.

[Compounds on the reference map, across all species]
UDP; DNA; RNA; CMP; CTP; L-Glutamine; UTP; Urea; beta-Alanine; UMP; Uracil; CDP; 5-Phospho-alpha-D-ribose 1-diphosphate; Carbamoyl phosphate; Thymine; Thymidine; 3-Oxopropanoate; dCMP; Orotate; Uridine; (S)-Dihydroorotate; dTDP; dTMP; dUMP; Cytosine; Malonate; 5,6-Dihydrouracil; N-Carbamoyl-L-aspartate; dCTP; dTTP; dUTP; Cytidine; Deoxyuridine; 2-Deoxy-D-ribose 1-phosphate; dCDP; Barbiturate; Deoxycytidine; 3',5'-Cyclic CMP; 3-Hydroxypropanoate; Orotidine 5'-phosphate; Pseudouridine 5'-phosphate; (R)-3-Amino-2-methylpropanoate; dUDP; 3'-UMP; Carbamate; Pseudouridine; Methylmalonate; 2',3'-Cyclic CMP; 2',3'-Cyclic UMP; 5-Methylcytosine; 3-Ureidopropionate; 5-Hydroxymethyldeoxycytidylate; 5-Methylbarbiturate; 3'-CMP; P1,P4-Bis(5'-uridyl) tetraphosphate; 2'-Deoxy-5-hydroxymethylcytidine-5'-diphosphate; 2'-Deoxy-5-hydroxymethylcytidine-5'-triphosphate; 3-Oxo-3-ureidopropanoate; (Z)-3-Ureidoacrylate peracid; (Z)-3-Peroxyaminoacrylate; Aminoacrylate; Ureidoacrylate; 3-Oxo-3-ureidoisobutyrate; (R)-5,6-Dihydrothymine; (R)-3-Ureidoisobutyrate; 3',5'-Cyclic UMP

This pathway is Pyrimidine metabolism - Takifugu rubripes (torafugu).
KEGG pathway tru00240
Class: Metabolism > Nucleotide metabolism

[Modules complete in this genome]
- Pyrimidine degradation, uracil => beta-alanine, thymine => 3-aminoisobutanoate (M00046)
- Pyrimidine ribonucleotide biosynthesis, UMP => UDP/UTP,CDP/CTP (M00052)
- Deoxyribonucleotide biosynthesis, ADP/GDP/CDP/UDP => dATP/dGTP/dCTP/dUTP (M00053)
- Pyrimidine deoxyribonucleotide biosynthesis, UDP => dTTP (M00938)

[Related pathways]
- Pentose phosphate pathway; Arginine biosynthesis; Alanine, aspartate and glutamate metabolism; Valine, leucine and isoleucine degradation; beta-Alanine metabolism
